Organism: Brevibacillus invocatus. Proteins placed by automatic annotation (unreviewed entries).

Sub-pathway: AMP from IMP
Step 1 of 2: adenylosuccinate synthase (EC 6.3.4.4). Genes: purA (EDM52_13535, A0A3M8CAW2)
  IMP + L-aspartate + GTP = N(6)-(1,2-dicarboxyethyl)-AMP + GDP + phosphate + 2 H(+) [RHEA:15753]
Step 2 of 2: adenylosuccinate lyase (EC 4.3.2.2). Genes: purB (EDM52_10625, A0A3M8CEI1)
  (2S)-2-[5-amino-1-(5-phospho-beta-D-ribosyl)imidazole-4-carboxamido]succinate = 5-amino-1-(5-phospho-beta-D-ribosyl)imidazole-4-carboxamide + fumarate [RHEA:23920]
  N(6)-(1,2-dicarboxyethyl)-AMP = fumarate + AMP [RHEA:16853]

Pathway: AMP biosynthesis via de novo pathway (purine metabolism) in Brevibacillus invocatus.
